Lipoic acid metabolism - Mammaliicoccus sciuri
KEGG pathway sscu00785
Organism: Mammaliicoccus sciuri (Prokaryotes > Bacteria > Bacilli > Mammaliicoccus)
Genes are placed on KEGG's reference pathway by orthology. The organism may not use every step.
Class: Metabolism > Metabolism of cofactors and vitamins

Pyruvate oxidation, pyruvate => acetyl-CoA (module M00307, complete in this genome):
1. Pyruvate + Thiamin diphosphate => 2-(alpha-Hydroxyethyl)thiamine diphosphate. Pyruvate + Thiamin diphosphate <=> 2-(alpha-Hydroxyethyl)thiamine diphosphate + CO2 (R00014, EC 1.2.4.1). Catalysed by pyruvate dehydrogenase E1 component subunit alpha: pdhA (CEP64_08030); pyruvate dehydrogenase E1 component subunit beta: CEP64_08025.
2. 2-(alpha-Hydroxyethyl)thiamine diphosphate + Enzyme N6-(lipoyl)lysine <=> [Dihydrolipoyllysine-residue acetyltransferase] S-acetyldihydrolipoyllysine + Thiamin diphosphate (R03270, EC 1.2.4.1). Catalysed by pyruvate dehydrogenase E1 component subunit alpha: pdhA; pyruvate dehydrogenase E1 component subunit beta: CEP64_08025.
3. [Dihydrolipoyllysine-residue acetyltransferase] S-acetyldihydrolipoyllysine => Acetyl-CoA + Enzyme N6-(dihydrolipoyl)lysine. Acetyl-CoA + Enzyme N6-(dihydrolipoyl)lysine <=> CoA + [Dihydrolipoyllysine-residue acetyltransferase] S-acetyldihydrolipoyllysine (R02569, EC 2.3.1.12). Catalysed by pyruvate dehydrogenase E2 component (dihydrolipoyllysine-residue acetyltransferase): CEP64_08020.
Alternative to steps 1-3: Pyruvate => Acetyl-CoA. Pyruvate + CoA + NAD+ <=> Acetyl-CoA + CO2 + NADH + H+ (R00209, EC 1.2.1.104). Catalysed by pyruvate dehydrogenase E1 component subunit alpha: pdhA; pyruvate dehydrogenase E1 component subunit beta: CEP64_08025; dihydrolipoyl dehydrogenase: lpdA (CEP64_05750), lpdA (CEP64_08015); pyruvate dehydrogenase E2 component (dihydrolipoyllysine-residue acetyltransferase): CEP64_08020.
4. Enzyme N6-(dihydrolipoyl)lysine <=> Enzyme N6-(lipoyl)lysine. Enzyme N6-(dihydrolipoyl)lysine + NAD+ <=> Enzyme N6-(lipoyl)lysine + NADH + H+ (R07618, EC 1.8.1.4). Catalysed by dihydrolipoyl dehydrogenase: lpdA.

Glycine cleavage system (module M00621, complete in this genome):
1. Glycine + Lipoylprotein <=> [Protein]-S8-aminomethyldihydrolipoyllysine + CO2 (R03425, EC 1.4.4.2). Catalysed by glycine cleavage system P protein (glycine dehydrogenase) subunit 1: CEP64_05635; glycine cleavage system P protein (glycine dehydrogenase) subunit 2: CEP64_05640.
2. [Protein]-S8-aminomethyldihydrolipoyllysine + Tetrahydrofolate <=> Dihydrolipoylprotein + 5,10-Methylenetetrahydrofolate + Ammonia (R04125, EC 2.1.2.10). Catalysed by glycine cleavage system T protein (aminomethyltransferase): gcvT (CEP64_05630).
3. Dihydrolipoylprotein <=> Lipoylprotein. Dihydrolipoylprotein + NAD+ <=> Lipoylprotein + NADH + H+ (R03815, EC 1.8.1.4). Catalysed by dihydrolipoyl dehydrogenase: lpdA.
4. From the substrate of step 2: Glycine + Tetrahydrofolate => Ammonia + 5,10-Methylenetetrahydrofolate. Glycine + Tetrahydrofolate + NAD+ <=> 5,10-Methylenetetrahydrofolate + Ammonia + CO2 + NADH + H+ (R01221, EC 1.4.1.27). Catalysed by glycine cleavage system P protein (glycine dehydrogenase) subunit 1: CEP64_05635; glycine cleavage system P protein (glycine dehydrogenase) subunit 2: CEP64_05640; dihydrolipoyl dehydrogenase: lpdA; glycine cleavage system T protein (aminomethyltransferase): gcvT; glycine cleavage system H protein: gcvH (CEP64_09220).

Lipoic acid biosynthesis, animals and bacteria, octanoyl-ACP => dihydrolipoyl-H => dihydrolipoyl-E2 (module M00883, complete in this genome):
1. Octanoyl-[acp] => [Glycine cleavage system H]-N6-octanoyl-L-lysine. Octanoyl-[acp] + Glycine cleavage system H <=> [Glycine cleavage system H]-N6-octanoyl-L-lysine + Acyl-carrier protein (R12428, EC 2.3.1.181). Catalysed by lipoyl(octanoyl) transferase: CEP64_05650.
2. [Glycine cleavage system H]-N6-octanoyl-L-lysine => Dihydrolipoylprotein. [Glycine cleavage system H]-N6-octanoyl-L-lysine + [Fe-S] cluster scaffold protein carrying a [4Fe-4S]2+ cluster + 2 S-Adenosyl-L-methionine + 2 Reduced [2Fe-2S] ferredoxin + 8 H+ <=> Dihydrolipoylprotein + [Fe-S] cluster scaffold protein + 2 Hydrogen sulfide + 4 Fe2+ + 2 L-Methionine + 2 5'-Deoxyadenosine + 2 Oxidized [2Fe-2S] ferredoxin (R12424, EC 2.8.1.8). Catalysed by lipoyl synthase: lipA (CEP64_09065).
3. Dihydrolipoylprotein => Enzyme N6-(dihydrolipoyl)lysine. Dihydrolipoylprotein + Lipoyl-carrier protein E2 <=> Glycine cleavage system H + Enzyme N6-(dihydrolipoyl)lysine (R12432, EC 2.3.1.204). Catalysed by lipoyl-[GcvH]:protein N-lipoyltransferase: CEP64_11325.

Further reactions:
[Lipoyl-carrier protein E2]-N6-octanoyl-L-lysine => Enzyme N6-(dihydrolipoyl)lysine. [Lipoyl-carrier protein E2]-N6-octanoyl-L-lysine + [Fe-S] cluster scaffold protein carrying a [4Fe-4S]2+ cluster + 2 S-Adenosyl-L-methionine + 2 Reduced [2Fe-2S] ferredoxin + 8 H+ <=> Enzyme N6-(dihydrolipoyl)lysine + [Fe-S] cluster scaffold protein + 2 Hydrogen sulfide + 4 Fe2+ + 2 L-Methionine + 2 5'-Deoxyadenosine + 2 Oxidized [2Fe-2S] ferredoxin (R12423, EC 2.8.1.8). Catalysed by lipoyl synthase: lipA.
Links Enzyme N6-(dihydrolipoyl)lysine + 2-Methylpropanoyl-CoA and [Dihydrolipoyllysine-residue (2-methylpropanoyl)transferase] S-(2-methylpropanoyl)dihydrolipoyllysine. 2-Methylpropanoyl-CoA + Enzyme N6-(dihydrolipoyl)lysine <=> CoA + [Dihydrolipoyllysine-residue (2-methylpropanoyl)transferase] S-(2-methylpropanoyl)dihydrolipoyllysine (R02662, EC 2.3.1.168). Catalysed by 2-oxoisovalerate dehydrogenase E2 component (dihydrolipoyl transacylase): CEP64_05765.
Links Enzyme N6-(dihydrolipoyl)lysine + (S)-2-Methylbutanoyl-CoA and [Dihydrolipoyllysine-residue (2-methylpropanoyl)transferase] S-(2-methylbutanoyl)dihydrolipoyllysine. (S)-2-Methylbutanoyl-CoA + Enzyme N6-(dihydrolipoyl)lysine <=> CoA + [Dihydrolipoyllysine-residue (2-methylpropanoyl)transferase] S-(2-methylbutanoyl)dihydrolipoyllysine (R03174, EC 2.3.1.168). Catalysed by 2-oxoisovalerate dehydrogenase E2 component (dihydrolipoyl transacylase): CEP64_05765.
Links Enzyme N6-(dihydrolipoyl)lysine + 3-Methylbutanoyl-CoA and [Dihydrolipoyllysine-residue (2-methylpropanoyl)transferase] S-(3-methylbutanoyl)dihydrolipoyllysine. 3-Methylbutanoyl-CoA + Enzyme N6-(dihydrolipoyl)lysine <=> CoA + [Dihydrolipoyllysine-residue (2-methylpropanoyl)transferase] S-(3-methylbutanoyl)dihydrolipoyllysine (R04097, EC 2.3.1.168). Catalysed by 2-oxoisovalerate dehydrogenase E2 component (dihydrolipoyl transacylase): CEP64_05765.
2-Oxoglutarate + Thiamin diphosphate => 3-Carboxy-1-hydroxypropyl-ThPP. 2-Oxoglutarate + Thiamin diphosphate <=> 3-Carboxy-1-hydroxypropyl-ThPP + CO2 (R00621, EC 1.2.4.2). Catalysed by 2-oxoglutarate dehydrogenase E1 component: CEP64_06240.
3-Carboxy-1-hydroxypropyl-ThPP + Enzyme N6-(lipoyl)lysine <=> [Dihydrolipoyllysine-residue succinyltransferase] S-succinyldihydrolipoyllysine + Thiamin diphosphate (R03316, EC 1.2.4.2). Catalysed by 2-oxoglutarate dehydrogenase E1 component: CEP64_06240.
Links Thiamin diphosphate + 3-Methyl-2-oxobutanoic acid and 2-Methyl-1-hydroxypropyl-ThPP. 3-Methyl-2-oxobutanoic acid + Thiamin diphosphate <=> 2-Methyl-1-hydroxypropyl-ThPP + CO2 (R07599, EC 1.2.4.4). Catalysed by 2-oxoisovalerate dehydrogenase E1 component subunit alpha: CEP64_05755; 2-oxoisovalerate dehydrogenase E1 component subunit beta: CEP64_05760.
Links 2-Methyl-1-hydroxypropyl-ThPP + Enzyme N6-(lipoyl)lysine and Thiamin diphosphate + [Dihydrolipoyllysine-residue (2-methylpropanoyl)transferase] S-(2-methylpropanoyl)dihydrolipoyllysine. 2-Methyl-1-hydroxypropyl-ThPP + Enzyme N6-(lipoyl)lysine <=> [Dihydrolipoyllysine-residue (2-methylpropanoyl)transferase] S-(2-methylpropanoyl)dihydrolipoyllysine + Thiamin diphosphate (R07600, EC 1.2.4.4). Catalysed by 2-oxoisovalerate dehydrogenase E1 component subunit alpha: CEP64_05755; 2-oxoisovalerate dehydrogenase E1 component subunit beta: CEP64_05760.
Links Thiamin diphosphate + 4-Methyl-2-oxopentanoate and 3-Methyl-1-hydroxybutyl-ThPP. 4-Methyl-2-oxopentanoate + Thiamin diphosphate <=> 3-Methyl-1-hydroxybutyl-ThPP + CO2 (R07601, EC 1.2.4.4). Catalysed by 2-oxoisovalerate dehydrogenase E1 component subunit alpha: CEP64_05755; 2-oxoisovalerate dehydrogenase E1 component subunit beta: CEP64_05760.
Links 3-Methyl-1-hydroxybutyl-ThPP + Enzyme N6-(lipoyl)lysine and Thiamin diphosphate + [Dihydrolipoyllysine-residue (2-methylpropanoyl)transferase] S-(3-methylbutanoyl)dihydrolipoyllysine. 3-Methyl-1-hydroxybutyl-ThPP + Enzyme N6-(lipoyl)lysine <=> [Dihydrolipoyllysine-residue (2-methylpropanoyl)transferase] S-(3-methylbutanoyl)dihydrolipoyllysine + Thiamin diphosphate (R07602, EC 1.2.4.4). Catalysed by 2-oxoisovalerate dehydrogenase E1 component subunit alpha: CEP64_05755; 2-oxoisovalerate dehydrogenase E1 component subunit beta: CEP64_05760.
Links Thiamin diphosphate + (S)-3-Methyl-2-oxopentanoic acid and 2-Methyl-1-hydroxybutyl-ThPP. (S)-3-Methyl-2-oxopentanoic acid + Thiamin diphosphate <=> 2-Methyl-1-hydroxybutyl-ThPP + CO2 (R07603, EC 1.2.4.4). Catalysed by 2-oxoisovalerate dehydrogenase E1 component subunit alpha: CEP64_05755; 2-oxoisovalerate dehydrogenase E1 component subunit beta: CEP64_05760.
Links 2-Methyl-1-hydroxybutyl-ThPP + Enzyme N6-(lipoyl)lysine and Thiamin diphosphate + [Dihydrolipoyllysine-residue (2-methylpropanoyl)transferase] S-(2-methylbutanoyl)dihydrolipoyllysine. 2-Methyl-1-hydroxybutyl-ThPP + Enzyme N6-(lipoyl)lysine <=> [Dihydrolipoyllysine-residue (2-methylpropanoyl)transferase] S-(2-methylbutanoyl)dihydrolipoyllysine + Thiamin diphosphate (R07604, EC 1.2.4.4). Catalysed by 2-oxoisovalerate dehydrogenase E1 component subunit alpha: CEP64_05755; 2-oxoisovalerate dehydrogenase E1 component subunit beta: CEP64_05760.
[Dihydrolipoyllysine-residue succinyltransferase] S-glutaryldihydrolipoyllysine => Enzyme N6-(dihydrolipoyl)lysine + Glutaryl-CoA. Glutaryl-CoA + Enzyme N6-(dihydrolipoyl)lysine <=> CoA + [Dihydrolipoyllysine-residue succinyltransferase] S-glutaryldihydrolipoyllysine (R02571, EC 2.3.1.61). Catalysed by 2-oxoglutarate dehydrogenase E2 component (dihydrolipoamide succinyltransferase): CEP64_06245.
[Dihydrolipoyllysine-residue succinyltransferase] S-succinyldihydrolipoyllysine => Succinyl-CoA + Enzyme N6-(dihydrolipoyl)lysine. Succinyl-CoA + Enzyme N6-(dihydrolipoyl)lysine <=> CoA + [Dihydrolipoyllysine-residue succinyltransferase] S-succinyldihydrolipoyllysine (R02570, EC 2.3.1.61). Catalysed by 2-oxoglutarate dehydrogenase E2 component (dihydrolipoamide succinyltransferase): CEP64_06245.
(R)-Lipoate => Lipoyl-AMP. ATP + (R)-Lipoate <=> Diphosphate + Lipoyl-AMP (R07770, EC 6.3.1.20). Catalysed by lipoate---protein ligase: CEP64_08560.
Octanoic acid => [Lipoyl-carrier protein E2]-N6-octanoyl-L-lysine. ATP + Octanoic acid + Lipoyl-carrier protein E2 <=> [Lipoyl-carrier protein E2]-N6-octanoyl-L-lysine + AMP + Diphosphate (R12429, EC 6.3.1.20). Catalysed by lipoate---protein ligase: CEP64_08560.
(R)-Lipoate => Lipoylprotein. ATP + (R)-Lipoate + Glycine cleavage system H <=> Lipoylprotein + AMP + Diphosphate (R12433, EC 6.3.1.20). Catalysed by lipoate---protein ligase: CEP64_08560.
Dihydrolipoate => Dihydrolipoyl-AMP. ATP + Dihydrolipoate <=> Dihydrolipoyl-AMP + Diphosphate (R12434). Catalysed by lipoate---protein ligase: CEP64_08560.
(R)-Lipoate => Enzyme N6-(lipoyl)lysine. ATP + (R)-Lipoate + Lipoyl-carrier protein E2 <=> Enzyme N6-(lipoyl)lysine + AMP + Diphosphate (R12449, EC 6.3.1.20). Catalysed by lipoate---protein ligase: CEP64_08560.

Modules complete in this genome:
Glycine cleavage system (M00621)
Pyruvate oxidation, pyruvate => acetyl-CoA (M00307)
Lipoic acid biosynthesis, animals and bacteria, octanoyl-ACP => dihydrolipoyl-H => dihydrolipoyl-E2 (M00883)
